MapMan bin: Carbohydrate metabolism > gluconeogenesis > pyruvate orthophosphate dikinase activity > pyruvate orthophosphate dikinase
Species: Arabidopsis thaliana
Database: MapMan bin assignment (Mercator4 X4, Ensembl Plants 39)
Identifier: 3.11.2.1
Parent bin: Carbohydrate metabolism > gluconeogenesis > pyruvate orthophosphate dikinase activity

Genes assigned to this bin (1):
- PPDK (pyruvate orthophosphate dikinase)
